Riboflavin biosynthesis in Kytococcus schroeteri

Class: Cofactor biosynthesis. Proteins placed by automatic annotation (unreviewed entries).

Sub-pathway: 2-hydroxy-3-oxobutyl phosphate from D-ribulose 5-phosphate
Step 1 of 1: 3,4-dihydroxy-2-butanone-4-phosphate synthase (EC 4.1.99.12); GTP cyclohydrolase II (EC 3.5.4.25). Genes: ribB (CYJ76_09630, A0A2I1P8Z0)
  D-ribulose 5-phosphate = (2S)-2-hydroxy-3-oxobutyl phosphate + formate + H(+) [RHEA:18457]
  GTP + 4 H2O = 2,5-diamino-6-hydroxy-4-(5-phosphoribosylamino)-pyrimidine + formate + 2 phosphate + 3 H(+) [RHEA:23704]

Sub-pathway: 5-amino-6-(D-ribitylamino)uracil from GTP
Step 2 of 4: diaminohydroxyphosphoribosylaminopyrimidine deaminase (EC 3.5.4.26); 5-amino-6-(5-phosphoribosylamino)uracil reductase (EC 1.1.1.193). Genes: ribD (CYJ76_09640, A0A2I1P907)
  2,5-diamino-6-hydroxy-4-(5-phosphoribosylamino)-pyrimidine + H2O + H(+) = 5-amino-6-(5-phospho-D-ribosylamino)uracil + NH4(+) [RHEA:21868]
  5-amino-6-(5-phospho-D-ribitylamino)uracil + NADP(+) = 5-amino-6-(5-phospho-D-ribosylamino)uracil + NADPH + H(+) [RHEA:17845]

Sub-pathway: riboflavin from 2-hydroxy-3-oxobutyl phosphate and 5-amino-6-(D-ribitylamino)uracil
Step 1 of 2: 6,7-dimethyl-8-ribityllumazine synthase (EC 2.5.1.78). Genes: ribH (CYJ76_09625, A0A2I1P922)
  (2S)-2-hydroxy-3-oxobutyl phosphate + 5-amino-6-(D-ribitylamino)uracil = 6,7-dimethyl-8-(1-D-ribityl)lumazine + phosphate + 2 H2O + H(+) [RHEA:26152]
